RNA processing > mRNA silencing > miRNA pathway > DCL1-HYL1 miRNA biogenesis complex > endoribonuclease component DCL1
Phyllostachys edulis, MapMan bin assignment (PLAZA 5.0)

Identifier: 16.9.2.1.1
Parent bin: RNA processing > mRNA silencing > miRNA pathway > DCL1-HYL1 miRNA biogenesis complex

Genes assigned to this bin (3):
- PH02Gene23958
- PH02Gene23957
- PH02Gene00906
